One subsystem of AGORA2 Neisseria flavescens NRL30031 H210, a genome-scale metabolic model of Neisseria flavescens NRL30031 H210, version 2.01: 6 reactions and 11 genes.
Reactions are grouped by the subsystem they have in other AGORA2 strains.

1. Aminobutyraldehyde Dehydrogenase, EC 1.2.1.-, 1.2.1.19, 1.2.1.3
   4-Aminobutanal + H2O + NAD+ → 4-Aminobutanoate + 2 H+ + NADH  (cytoplasm)
   Genes: FAH67_RS06180 [WP_003681281.1] or NEIFLAOT_RS07905 or aldA [WP_004464609.1] or asd [WP_003682379.1] or NEIFLAOT_RS10005
   Rhea 19108; KEGG R02549; MetaNetX MNXR95191

2. 4-Aminobutyraldehyde:nad[c]+ oxidoreductase, EC 1.2.1.3
   4-Aminobutanal + H2O + NADP+ ⇌ 4-Aminobutanoate + 2 H+ + NADPH  (cytoplasm)
   Genes: aldA [WP_004464609.1] or FAH67_RS06180 [WP_003681281.1] or NEIFLAOT_RS07905
   MetaNetX MNXR14923

3. Aspartate 1-Decarboxylase, EC 4.1.1.11, 4.1.1.15
   L-aspartate + H+ → beta-alanine + CO2  (cytoplasm)
   Genes: 546264.5.159.peg
   Rhea 19500; KEGG R00489; MetaNetX MNXR96077

4. N-(D-1-carboxyethyl)-beta-alanine:NAD+ oxidoreductase(beta-alanine-forming)
   beta-Alanopine + H2O + NAD+ ⇌ beta-alanine + H+ + NADH + Pyruvate  (cytoplasm)
   Genes: NEIFLAOT_RS09995 or FAH67_RS09520 [WP_003682374.1]

5. beta-Alanyl-CoA cmmonia-lyase
   beta-Alanyl-CoA ⇌ H+ + Ammonium + acryloyl-CoA(4-)  (cytoplasm)
   Genes: argH [WP_003679955.1] or NEIFLAOT_RS03485 or NEIFLAOT_RS03510

6. Beta-Aminopropion Aldehyde:NAD+ Oxidoreductase
   beta-Aminopropion aldehyde + H2O + NAD+ → beta-alanine + 2 H+ + NADH  (cytoplasm)
   Genes: aldA [WP_004464609.1] or FAH67_RS06180 [WP_003681281.1] or NEIFLAOT_RS07905
   MetaNetX MNXR95891

Genes: FAH67_RS06180, NEIFLAOT_RS07905, aldA, asd, NEIFLAOT_RS10005, 546264.5.159.peg, argH, NEIFLAOT_RS03485, NEIFLAOT_RS03510, NEIFLAOT_RS09995, FAH67_RS09520

Subsystem: Beta-alanine metabolism